Nostoc_muscorum_FACHB-395_SEED_model (elenagasl/regolith-fertilization-models): Starch and sucrose metabolism
Organism: Desmonostoc muscorum
12 reactions and 15 genes.
The model file names no subsystems; reactions are grouped by the subsystem or pathway that their identifiers have in BiGG, VMH, KEGG or MetaCyc, so a group may be only a fragment of its pathway.

- H2O + Maltose => 2 D-Glucose in the cytosol_0. maltose glucohydrolase (EC 3.2.1.20), encoded by fig|2692907.3.peg.4099 or (fig|2692907.3.peg.8913 or fig|2692907.3.peg.8027 or fig|2692907.3.peg.9098).
- Maltose + Maltotetraose <=> D-Glucose + Maltopentaose in the cytosol_0. Amylomaltase (maltotetraose) (EC 2.4.1.25, 2.4.1.8, 3.2.1.20), encoded by fig|2692907.3.peg.7252.
- Phosphate + TRHL <=> D-Glucose + beta-D-Glucose 1-phosphate in the cytosol_0. alpha,alpha-Trehalose:orthophosphate beta-D-glucosyltransferase (EC 2.4.1.64), encoded by fig|2692907.3.peg.7207 and fig|2692907.3.peg.7207.
- Phosphate + Maltose <=> D-Glucose + beta-D-Glucose 1-phosphate in the cytosol_0. Maltose phosphate 1 beta D glucosyltransferase (EC 2.4.1.8), encoded by fig|2692907.3.peg.7207 and fig|2692907.3.peg.7207.
- Maltose + Maltopentaose <=> D-Glucose + Maltohexaose in the cytosol_0. Amylomaltase (maltopentaose) (EC 2.4.1.25, 2.4.1.8, 3.2.1.20), encoded by fig|2692907.3.peg.7252.
- Maltose + Amylotriose <=> D-Glucose + Maltotetraose in the cytosol_0. Amylomaltase (maltotriose) (EC 2.4.1.25, 2.4.1.8, 3.2.1.20), encoded by fig|2692907.3.peg.7252.
- H2O + TRHL <=> 2 D-Glucose in the cytosol_0. alpha,alpha-Trehalose glucohydrolase (EC 3.2.1.28), encoded by fig|2692907.3.peg.6925 or fig|2692907.3.peg.6925.
- beta-D-Glucose 1-phosphate <=> beta-D-Glucose 6-phosphate in the cytosol_0. beta-D-Glucose 1-phosphate 1,6-phosphomutase (EC 5.4.2.6), encoded by (fig|2692907.3.peg.8569 or fig|2692907.3.peg.1503) or (fig|2692907.3.peg.1503 or fig|2692907.3.peg.8569).
- ATP + Glucose-1-phosphate <=> PPi + ADPglucose in the cytosol_0. ATP alpha D glucose 1 phosphate adenylyltransferase (EC 2.7.7.27), encoded by fig|2692907.3.peg.5340 and unknown gene.
- H+ + Glucose-1-phosphate + 1,3-Bisphospho-D-glycerate <=> 3-Phosphoglycerate + alpha-D-glucose-1,6-biphosphate in the cytosol_0. 3 phospho D glyceroyl phosphate alpha D glucose 1 phosphate 6 phosphotransferase (EC 2.7.1.106), encoded by fig|2692907.3.peg.5770 or fig|2692907.3.peg.3451.
- H2O + 6-Phosphosucrose <=> D-glucose-6-phosphate + D-Fructose in the cytosol_0. Sucrose 6-phosphate fructohydrolase (EC 3.2.1.26), encoded by fig|2692907.3.peg.5203 or fig|2692907.3.peg.7415.
- CTP + Glucose-1-phosphate <=> PPi + CDP-glucose in the cytosol_0. CTP alpha D glucose 1 phosphate cytidylyltransferase (EC 2.7.7.33), encoded by fig|2692907.3.peg.3809.

Genes: fig|2692907.3.peg.4099, fig|2692907.3.peg.8913, fig|2692907.3.peg.8027, fig|2692907.3.peg.9098, fig|2692907.3.peg.7252, fig|2692907.3.peg.5340, fig|2692907.3.peg.7207, fig|2692907.3.peg.5770, fig|2692907.3.peg.3451, fig|2692907.3.peg.8569, fig|2692907.3.peg.1503, fig|2692907.3.peg.5203, fig|2692907.3.peg.7415, fig|2692907.3.peg.3809, fig|2692907.3.peg.6925